Organism: Lactiplantibacillus fabifermentans DSM 21115. Proteins placed by automatic annotation (unreviewed entries).

Member: maltose epimerase (EC 5.1.3.21). Genes: DY78_GL002856 (A0A0R2NSE6)
  alpha-maltose = beta-maltose [RHEA:21228]

Pathway: hexose metabolism (carbohydrate metabolism) in Lactiplantibacillus fabifermentans DSM 21115.
